One subsystem of 16bestgem Chordaria linearis, a genome-scale metabolic model of Chordaria linearis: 3 reactions and 9 genes.

1. 3,4-Dihydroxyphenylacetaldehyde:NAD+ oxidoreductase
   3,4-dihydroxyphenylacetaldehyde + NAD+ + H2O -> 2 H+ + (3,4-dihydroxyphenyl)acetate + NADH  (cytosol)
   Genes: (C_linearis_contig44_10850_1) or (C_linearis_contig57_12663_1) or (C_linearis_contig59_12849_1 and C_linearis_contig52_12093_1) or (C_linearis_contig36_9050_1) or (C_linearis_contig24_6100_1) or (C_linearis_contig35_8981_1)

2. S-Adenosyl-L-methionine:catechol O-methyltransferase
   S-adenosyl-L-methionine + (3,4-dihydroxyphenyl)acetate -> H+ + homovanillate + S-adenosyl-L-homocysteine  (cytosol)
   Genes: (C_linearis_contig1_256_1 and C_linearis_contig76_15155_1) or (C_linearis_contig1_256_1) or (C_linearis_contig76_15155_1)

3. S-Adenosyl-L-methionine:catechol O-methyltransferase
   S-adenosyl-L-methionine + dopamine -> H+ + S-adenosyl-L-homocysteine + 3-methoxytyramine  (cytosol)
   Genes: (C_linearis_contig1_256_1 and C_linearis_contig76_15155_1) or (C_linearis_contig1_256_1) or (C_linearis_contig76_15155_1)

Genes: C_linearis_contig44_10850_1, C_linearis_contig57_12663_1, C_linearis_contig59_12849_1, C_linearis_contig52_12093_1, C_linearis_contig36_9050_1, C_linearis_contig24_6100_1, C_linearis_contig35_8981_1, C_linearis_contig1_256_1, C_linearis_contig76_15155_1

Subsystem: dopamine degradation